A KEGG organism pathway
Organism: Mus musculus (house mouse) (Eukaryotes > Animals > Mammals > Rodents)

Genes
  Rfc4 (106344): replication factor C subunit 4 [K10755]
  Gm6195 (108167613): replication protein A 14 kDa subunit-like [K10740]
  Rpa4 (118568452): LOW QUALITY PROTEIN: replication protein A 30 kDa subunit
  Fen1 (14156): flap endonuclease 1 [K04799; EC 3.1.-.-]
  Lig1 (16881): DNA ligase 1 [K10747; EC 6.5.1.1, 6.5.1.6, 6.5.1.7]
  Mcm3 (17215): DNA replication licensing factor MCM3 [K02541; EC 5.6.2.3]
  Mcm2 (17216): DNA replication licensing factor MCM2 [K02540; EC 5.6.2.3]
  Mcm4 (17217): DNA replication licensing factor MCM4 [K02212; EC 5.6.2.3]
  Mcm5 (17218): DNA replication licensing factor MCM5 [K02209; EC 5.6.2.3]
  Mcm6 (17219): DNA replication licensing factor MCM6 isoform 1 [K02542; EC 5.6.2.3]
  Mcm7 (17220): DNA replication licensing factor MCM7 isoform a [K02210; EC 5.6.2.3]
  Pcna (18538): proliferating cell nuclear antigen [K04802]
  Pola1 (18968): DNA polymerase alpha catalytic subunit [K02320; EC 2.7.7.7]
  Pola2 (18969): DNA polymerase alpha subunit B isoform 1 [K02321]
  Pold1 (18971): DNA polymerase delta catalytic subunit [K02327; EC 2.7.7.7]
  Pold2 (18972): DNA polymerase delta subunit 2 [K02328]
  Pole (18973): DNA polymerase epsilon catalytic subunit A [K02324; EC 2.7.7.7]
  Pole2 (18974): DNA polymerase epsilon subunit 2 [K02325; EC 2.7.7.7]
  Prim1 (19075): DNA primase small subunit [K02684; EC 2.7.7.102]
  Prim2 (19076): DNA primase large subunit isoform 1 [K02685]
  Rfc1 (19687): replication factor C subunit 1 isoform 1 [K10754]
  Rfc2 (19718): replication factor C subunit 2 [K10755]
  Rnaseh1 (19819): ribonuclease H1 isoform 2 [K03469; EC 3.1.26.4]
  Rpa2 (19891): replication protein A 32 kDa subunit [K10739]
  Dna2 (327762): DNA replication ATP-dependent helicase/nuclease DNA2 [K10742; EC 5.6.2.3, 3.1.-.-]
  Ssbp1 (381760): single-stranded DNA-binding protein, mitochondrial isoform 2 [K03111]
  Pole3 (59001): DNA polymerase epsilon subunit 3 [K02326; EC 2.7.7.7]
  Pole4 (66979): DNA polymerase epsilon subunit 4 isoform 1 [K03506; EC 2.7.7.7]
  Rnaseh2b (67153): ribonuclease H2 subunit B [K10744]
  Pold3 (67967): DNA polymerase delta subunit 3 isoform 2 [K03504]
  Rnaseh2c (68209): ribonuclease H2 subunit C [K10745]
  Rpa3 (68240): replication protein A 14 kDa subunit [K10740]
  Rpa1 (68275): replication protein A 70 kDa DNA-binding subunit isoform 2 [K07466]
  Rfc3 (69263): replication factor C subunit 3 isoform 1 [K10756]
  Rnaseh2a (69724): ribonuclease H2 subunit A isoform 1 [K10743; EC 3.1.26.4]
  Pold4 (69745): DNA polymerase delta subunit 4 [K03505]
  Rfc5 (72151): replication factor C subunit 5 [K10756]

The pathway described above: DNA replication - Mus musculus (house mouse)
KEGG pathway mmu03030
Class: Genetic Information Processing > Replication and repair

A complex network of interacting proteins and enzymes is required for DNA replication. Generally, DNA replication follows a multistep enzymatic pathway. At the DNA replication fork, a DNA helicase (DnaB or MCM complex) precedes the DNA synthetic machinery and unwinds the duplex parental DNA in cooperation with the SSB or RPA. On the leading strand, replication occurs continuously in a 5 to 3 direction, whereas on the lagging strand, DNA replication occurs discontinuously by synthesis and joining of short Okazaki fragments. In prokaryotes, the leading strand replication apparatus consists of a DNA polymerase (pol III core), a sliding clamp (beta), and a clamp loader (gamma delta complex). The DNA primase (DnaG) is needed to form RNA primers. Normally, during replication of the lagging-strand DNA template, an RNA primer is removed either by an RNase H or by the 5 to 3 exonuclease activity of DNA pol I, and the DNA ligase joins the Okazaki fragments. In eukaryotes, three DNA polymerases (alpha, delta, and epsilon) have been identified. DNA primase forms a permanent complex with DNA polymerase alpha. PCNA and RFC function as a clamp and a clamp loader. FEN 1 and RNase H1 remove the RNA from the Okazaki fragments and DNA ligase I joins the DNA.

References
  Stillman B. Smart machines at the DNA replication fork. Cell 78:725-8 (1994) PMID:8087839
  Waga S and Stillman B. The DNA replication fork in eukaryotic cells. Annu Rev Biochem 67:721-51 (1998) PMID:9759502
